Regulon: NACMTF3 targets
Species: Solanum lycopersicum
Database: PlantRegMap
Transcription factor gene: Solyc06g073050.2
Product: NAC domain-containing protein NACMTF3
Method: promoter scan with the factor's binding motif, no further support

Genes with the motif in their promoter (295):
Solyc02g032650.2, Solyc05g006720.1, Solyc07g045120.1, Solyc01g058470.1, Solyc01g058070.1, Solyc08g075380.2, Solyc04g080130.2, Solyc10g078460.1, Solyc07g055160.2, Solyc01g067760.1, Solyc09g063070.2, Solyc07g062690.1, Solyc08g021860.1, Solyc11g012050.1, Solyc09g089940.1, Solyc02g072190.2, Solyc01g099830.2, Solyc12g062770.1, Solyc09g098230.2, Solyc04g009860.2, Solyc06g005720.2, Solyc00g009090.2, Solyc09g089520.2, Solyc06g005260.2, Solyc11g007350.1,
Solyc02g062450.1, Solyc01g067100.2, Solyc02g036170.1, Solyc05g024180.2, Solyc03g118490.2, Solyc07g065620.2, Solyc11g039480.1, Solyc02g088740.1, Solyc07g006940.1, Solyc12g019710.1, Solyc03g083830.1, Solyc03g116580.2, Solyc08g041970.1, Solyc01g057510.1, Solyc02g032830.1, Solyc05g053620.2, Solyc01g057840.2, Solyc11g062090.1, Solyc04g077400.2, Solyc09g090050.2, Solyc07g005600.2, Solyc06g009310.1, Solyc01g011100.2, Solyc12g038840.1, Solyc09g030370.2,
Solyc03g113370.2, Solyc03g115950.2, Solyc06g033830.1, Solyc07g053380.1, Solyc11g022440.1, Solyc01g090100.1, Solyc11g008660.1, Solyc12g010440.1, Solyc10g049270.1, Solyc04g063400.1, Solyc06g011400.2, Solyc11g005240.1, Solyc04g010080.2, Solyc06g035790.2, Solyc00g062710.1, Solyc10g078780.1, Solyc01g095340.2, Solyc04g077040.2, Solyc02g089350.2, Solyc09g059980.1, Solyc00g165090.1, Solyc02g032670.1, Solyc08g029350.1, Solyc09g092490.2, Solyc09g074130.1,
Solyc07g049150.2, Solyc03g063250.1, Solyc06g068530.1, Solyc01g100970.2, Solyc00g006020.1, Solyc03g121110.2, Solyc09g015120.2, Solyc02g036140.1, Solyc05g015050.2, Solyc06g007390.2, Solyc02g036230.1, Solyc03g116760.2, Solyc06g053760.2, Solyc00g007610.1, Solyc09g091330.1, Solyc12g009700.1, Solyc03g071670.1, Solyc05g014910.1, Solyc01g090110.1, Solyc05g045710.1, Solyc03g113150.2, Solyc01g065860.1, Solyc01g012680.1, Solyc06g071050.2, Solyc09g075850.2,
Solyc07g041180.2, ABCA6, Solyc07g054370.2, Solyc02g087670.2, Solyc02g032690.1, Solyc02g088260.2, Solyc08g065600.1, Solyc02g091380.1, Solyc02g032290.1, TRM30/34b, Solyc03g098350.1, Solyc12g013780.1, Solyc03g058690.1, Solyc07g019450.2, CZFP1, Solyc01g090080.1, Solyc03g117700.1, Solyc11g007600.1, Solyc05g026070.1, Solyc01g059920.2, Solyc04g077010.2, Solyc01g095260.1, Solyc10g005730.2, Solyc01g111490.1, Solyc12g036720.1,
Solyc04g015350.2, Solyc01g058200.2, Solyc08g074780.2, Solyc07g063870.2, Solyc06g036890.1, NSY, Solyc12g038150.1, Solyc07g006570.2, Solyc03g122220.1, Solyc02g050280.2, Solyc10g083890.1, Solyc12g013670.1, Solyc05g014040.1, Solyc01g107930.2, Solyc09g011620.1, Solyc01g104370.2, Solyc10g054370.1, Solyc10g080340.1, Solyc06g048700.1, Solyc10g018240.1, Solyc05g053670.2, Solyc06g043110.1, Solyc02g036130.1, Solyc05g050670.1, Solyc04g080950.2,
Solyc01g012670.1, Solyc06g008130.2, Bs4, Solyc06g064880.2, Solyc02g069180.2, FESOD, Solyc08g078020.1, Solyc03g119670.2, Solyc02g030620.1, Solyc04g049830.1, Solyc09g090790.2, Solyc07g026940.1, Solyc12g010880.1, Solyc01g011230.2, Solyc07g006370.1, Solyc12g019210.1, Solyc09g057750.1, Solyc10g054380.1, Solyc08g006470.2, Solyc08g075230.1, Solyc01g088370.2, Solyc08g029130.2, Solyc04g008740.2, Solyc02g061980.2, Solyc07g006800.1,
Solyc07g062620.2, Solyc11g027820.1, Solyc05g018260.1, Solyc01g090090.1, Solyc03g098540.1, Solyc04g077770.2, Solyc04g014580.1, Solyc04g076690.2, Solyc02g005490.2, Solyc07g007330.1, Solyc01g065500.2, Solyc02g085300.2, Solyc05g044500.1, Solyc01g060080.2, Solyc11g072750.1, Solyc02g065220.2, Solyc11g010130.1, Solyc10g018050.1, Solyc12g041890.1, Solyc01g110470.2, Solyc12g020110.1, Solyc03g065250.2, Solyc02g030540.1, Solyc06g009840.2, Solyc11g030760.1,
Solyc07g007980.2, Solyc01g079120.2, Solyc10g047670.1, Solyc01g067450.1, Solyc02g068120.2, Solyc11g010140.1, Solyc05g041670.1, Solyc02g076700.1, Solyc07g047830.2, Solyc05g052410.1, Solyc11g006740.1, Solyc02g033100.1, Solyc10g011700.2, ACS5, Solyc01g060220.1, Solyc10g012060.2, Solyc08g045780.2, Solyc02g064560.1, Solyc04g078680.2, Solyc03g112950.2, Solyc07g042840.1, Solyc02g092780.1, Solyc10g085910.1, Solyc07g008900.2, TPS32,
Solyc09g092760.2, Solyc09g098060.2, Solyc09g066110.2, Solyc08g080230.1, Solyc05g012130.2, Solyc10g079020.1, Solyc09g055300.1, Solyc06g030620.1, Solyc12g096270.1, Solyc12g017580.1, Solyc05g014920.1, Solyc05g005210.2, Solyc05g026490.2, Solyc08g015820.1, Solyc01g009950.1, Solyc07g066050.2, Solyc05g006340.2, Solyc03g046460.1, Solyc01g088120.1, Solyc11g007810.1, Solyc10g078730.1, Solyc03g059130.1, Solyc01g066240.1, Solyc01g067770.1, ERF-D4,
twi1, Solyc10g044790.1, Solyc01g034160.1, Solyc09g064940.2, Solyc11g012950.1, Solyc04g049670.2, Solyc10g054770.1, Solyc12g056340.1, Solyc03g006650.1, Solyc02g085790.2, Solyc10g047750.1, Solyc12g038010.1, Solyc09g092590.1, Solyc03g096330.1, Solyc03g083590.2, Solyc01g098120.2, Solyc02g036200.1, Solyc01g057060.1, Solyc10g049830.1, Solyc05g010640.2, Solyc09g074260.1, Solyc01g016830.1, Solyc05g056190.2, Solyc08g065880.2, Solyc04g080800.2,
Solyc01g008890.2, Solyc12g010330.1, Solyc03g078630.2, PELOTA, Solyc10g078800.1, Solyc11g027810.1, Solyc08g077540.1, Solyc06g005930.1, Solyc00g033880.1, Solyc04g076970.2, Solyc06g082850.2, Solyc01g016650.1, Solyc11g030660.1, Solyc11g065650.1, Solyc10g053910.1, Solyc12g088940.1, Solyc06g074220.2, Solyc04g009480.1, Solyc01g008850.2, Solyc08g078260.1
